# Cell wall organisation > cutin and suberin

Organism: Cardamine hirsuta
Source: MapMan bin assignment (PLAZA 5.0)

Cell wall organisation > cutin and suberin > cuticular lipid formation (38):
- CARHR000120
- CARHR000130
- CARHR000740
- CARHR000750
- CARHR025580
- CARHR047630
- CARHR064950
- CARHR085090
- CARHR085980
- CARHR096410
- CARHR117250
- CARHR126610
- CARHR132690
- CARHR133740
- CARHR133750
- CARHR141240
- CARHR142000
- CARHR151600
- CARHR151610
- CARHR170370
- CARHR182930
- CARHR190350
- CARHR191040
- CARHR191110
- CARHR195400
- CARHR200680
- CARHR204920
- CARHR206790
- CARHR208640
- CARHR208660
- CARHR215790
- CARHR241880
- CARHR248470
- CARHR248500
- CARHR248510
- CARHR266520
- CARHR271540
- CARHR272790

Cell wall organisation > cutin and suberin > alkyl-hydrocinnamate biosynthesis (3):
- CARHR157470
- CARHR213330
- CARHR277420

Cell wall organisation > cutin and suberin > biosynthesis regulation (5):
- CARHR015890
- CARHR027520
- CARHR127520
- CARHR188100
- CARHR202130

Cell wall organisation > cutin and suberin > export (6):
- CARHR018450
- CARHR041630
- CARHR041660
- CARHR119070
- CARHR027380
- CARHR096920

Cell wall organisation > cutin and suberin > cutin polyester biosynthesis (12):
- CARHR194590
- CARHR195450
- CARHR195390
- CARHR078440
- CARHR046240
- CARHR236570
- CARHR195460
- CARHR189620
- CARHR217070
- CARHR212660
- CARHR255900
- CARHR231540

Identifier: 21.9
Parent bin: Cell wall organisation
Child terms with annotated genes: Cell wall organisation > cutin and suberin > cuticular lipid formation (38); Cell wall organisation > cutin and suberin > alkyl-hydrocinnamate biosynthesis (3); Cell wall organisation > cutin and suberin > biosynthesis regulation (5); Cell wall organisation > cutin and suberin > export (6); Cell wall organisation > cutin and suberin > cutin polyester biosynthesis (12)
